Cytoskeleton organisation > microtubular network > Kinesin microtubule-based motor protein activities > motor protein (Kinesin-13)
Brassica oleracea, MapMan bin assignment (PLAZA 5.0)

Identifier: 20.1.3.11
Parent bin: Cytoskeleton organisation > microtubular network > Kinesin microtubule-based motor protein activities

Genes assigned to this bin (5):
BolC1t04742H, BolC1t04788H, BolC5t33789H, BolC6t36151H, BolC7t45275H
